Pathway: Amino sugar and nucleotide sugar metabolism - Faecalibaculum rodentium
KEGG pathway fro00520
Organism: Faecalibaculum rodentium (Prokaryotes > Bacteria > other Bacillota > Faecalibaculum)
Derived from the reference map by orthology, which does not show that the pathway is active here.
Class: Metabolism > Glycan biosynthesis and metabolism

## UDP-MurNAc biosynthesis, Fru-6P => UDP-MurNAc (module M00995, complete in this genome)
1) D-Fructose 6-phosphate => D-Glucosamine 6-phosphate. L-Glutamine + D-Fructose 6-phosphate <=> L-Glutamate + D-Glucosamine 6-phosphate (R00768, EC 2.6.1.16). Catalysed by glutamine---fructose-6-phosphate transaminase (isomerizing): AALO17_27680.
2) D-Glucosamine 6-phosphate <=> alpha-D-Glucosamine 1-phosphate. alpha-D-Glucosamine 1-phosphate <=> D-Glucosamine 6-phosphate (R02060, EC 5.4.2.10). Catalysed by phosphoglucosamine mutase: AALO17_08840.
3) alpha-D-Glucosamine 1-phosphate => N-Acetyl-alpha-D-glucosamine 1-phosphate. Acetyl-CoA + alpha-D-Glucosamine 1-phosphate <=> CoA + N-Acetyl-alpha-D-glucosamine 1-phosphate (R05332, EC 2.3.1.157). Catalysed by bifunctional UDP-N-acetylglucosamine pyrophosphorylase / glucosamine-1-phosphate N-acetyltransferase: AALO17_27550, AALO17_20330.
4) N-Acetyl-alpha-D-glucosamine 1-phosphate => UDP-N-acetyl-alpha-D-glucosamine. UTP + N-Acetyl-alpha-D-glucosamine 1-phosphate <=> Diphosphate + UDP-N-acetyl-alpha-D-glucosamine (R00416, EC 2.7.7.23). Catalysed by bifunctional UDP-N-acetylglucosamine pyrophosphorylase / glucosamine-1-phosphate N-acetyltransferase: AALO17_27550, AALO17_20330.
5) UDP-N-acetyl-alpha-D-glucosamine => UDP-N-acetyl-3-(1-carboxyvinyl)-D-glucosamine. Phosphoenolpyruvate + UDP-N-acetyl-alpha-D-glucosamine <=> UDP-N-acetyl-3-(1-carboxyvinyl)-D-glucosamine + Orthophosphate (R00660, EC 2.5.1.7). Catalysed by UDP-N-acetylglucosamine 1-carboxyvinyltransferase: AALO17_08370.
6) UDP-N-acetyl-3-(1-carboxyvinyl)-D-glucosamine => UDP-N-acetylmuramate. UDP-N-acetylmuramate + NAD+ <=> UDP-N-acetyl-3-(1-carboxyvinyl)-D-glucosamine + NADH + H+ (R03191, EC 1.3.1.98). Catalysed by UDP-N-acetylmuramate dehydrogenase: AALO17_17230, AALO17_25650. Alternatively: UDP-N-acetylmuramate + NADP+ <=> UDP-N-acetyl-3-(1-carboxyvinyl)-D-glucosamine + NADPH + H+ (R03192, EC 1.3.1.98). Catalysed by UDP-N-acetylmuramate dehydrogenase: AALO17_17230, AALO17_25650.

## UDP-Gal biosynthesis, Gal => UDP-Gal (module M00554, complete in this genome)
1) alpha-D-Galactose => alpha-D-Galactose 1-phosphate. ATP + alpha-D-Galactose <=> ADP + alpha-D-Galactose 1-phosphate (R01092, EC 2.7.1.6). Catalysed by galactokinase: AALO17_03230.
2) alpha-D-Galactose 1-phosphate <=> UDP-alpha-D-galactose. UDP-glucose + alpha-D-Galactose 1-phosphate <=> D-Glucose 1-phosphate + UDP-alpha-D-galactose (R00955, EC 2.7.7.12). Catalysed by UDPglucose--hexose-1-phosphate uridylyltransferase: AALO17_03210.

## UDP-Galf biosynthesis, UDP-Glc => UDP-Galf (module M01004, complete in this genome)
1) UDP-glucose <=> UDP-alpha-D-galactose (R00291, EC 5.1.3.2). Catalysed by UDP-glucose 4-epimerase: AALO17_03160, AALO17_08030, AALO17_20510.
2) UDP-alpha-D-galactose <=> UDP-alpha-D-galactofuranose (R00505, EC 5.4.99.9). Catalysed by UDP-galactopyranose mutase: AALO17_22880.

## UDP-Glc biosynthesis, Glc => UDP-Glc (module M00549, partly present)
1) alpha-D-Glucose => alpha-D-Glucose 6-phosphate. ATP + alpha-D-Glucose <=> ADP + alpha-D-Glucose 6-phosphate (R01786, EC 2.7.1.2). Catalysed by glucokinase: AALO17_17140.
2) alpha-D-Glucose 6-phosphate <=> D-Glucose 1-phosphate. D-Glucose 1-phosphate <=> alpha-D-Glucose 6-phosphate (R00959, EC 5.4.2.2). Catalysed by phosphoglucomutase: AALO17_14070.
3) D-Glucose 1-phosphate <=> UDP-glucose. Reaction R00289. No gene is listed for this step.

## Further reactions
  D-Fructose 6-phosphate <=> D-Mannose 6-phosphate. D-Mannose 6-phosphate <=> D-Fructose 6-phosphate (R00772, EC 5.3.1.8). Catalysed by mannose-6-phosphate isomerase: AALO17_03410, AALO17_21610, AALO17_16320, AALO17_19730.
  D-Glucosamine 6-phosphate => D-Fructose 6-phosphate. D-Glucosamine 6-phosphate + H2O <=> D-Fructose 6-phosphate + Ammonia (R00765, EC 3.5.99.6). Catalysed by glucosamine-6-phosphate deaminase: AALO17_17270, AALO17_00560.
  N-Acetyl-D-mannosamine 6-phosphate <=> N-Acetyl-D-glucosamine 6-phosphate. N-Acetyl-D-glucosamine 6-phosphate <=> N-Acetyl-D-mannosamine 6-phosphate (R02087, EC 5.1.3.9). Catalysed by N-acylglucosamine-6-phosphate 2-epimerase: AALO17_21880, AALO17_00920.
  N-Acetyl-D-glucosamine 6-phosphate => D-Glucosamine 6-phosphate. N-Acetyl-D-glucosamine 6-phosphate + H2O <=> D-Glucosamine 6-phosphate + Acetate (R02059, EC 3.5.1.25). Catalysed by N-acetylglucosamine-6-phosphate deacetylase: AALO17_15820.
  N-Acetyl-D-glucosamine => N-Acetyl-D-glucosamine 6-phosphate. Protein N(pi)-phospho-L-histidine + N-Acetyl-D-glucosamine <=> Protein histidine + N-Acetyl-D-glucosamine 6-phosphate (R05199, EC 2.7.1.193). Catalysed by sugar PTS system EIIA component: AALO17_01760.
  Chitobiose => N-Acetyl-D-glucosamine. Chitobiose + H2O <=> 2 N-Acetyl-D-glucosamine (R00022, EC 3.2.1.52). Catalysed by hexosaminidase: AALO17_25350.
  N-Acetylmuramic acid 6-phosphate <=> N-Acetyl-D-glucosamine 6-phosphate. (R)-Lactate + N-Acetyl-D-glucosamine 6-phosphate <=> N-Acetylmuramic acid 6-phosphate + H2O (R08555, EC 4.2.1.126). Catalysed by N-acetylmuramic acid 6-phosphate etherase: AALO17_25360.
  N-Acetylmuramate => N-Acetylmuramic acid 6-phosphate. N-Acetylmuramate + Protein N(pi)-phospho-L-histidine <=> N-Acetylmuramic acid 6-phosphate + Protein histidine (R08559, EC 2.7.1.192). Catalysed by sugar PTS system EIIA component: AALO17_01760.
  alpha-D-Glucose 6-phosphate <=> beta-D-Fructose 6-phosphate (R02740, EC 5.3.1.9). Catalysed by glucose-6-phosphate isomerase: AALO17_13610; glucose-6-phosphate isomerase, archaeal: AALO17_01010.
  alpha-D-Glucose 6-phosphate <=> D-Fructose 6-phosphate (R13199, EC 5.3.1.9). Catalysed by glucose-6-phosphate isomerase: AALO17_13610; glucose-6-phosphate isomerase, archaeal: AALO17_01010.
  D-Glucose 1-phosphate <=> ADP-glucose. ATP + D-Glucose 1-phosphate <=> Diphosphate + ADP-glucose (R00948, EC 2.7.7.27). Catalysed by glucose-1-phosphate adenylyltransferase: AALO17_14130, AALO17_14140.
  UDP-L-arabinose <=> UDP-L-arabinofuranose (R09009, EC 5.4.99.9). Catalysed by UDP-galactopyranose mutase: AALO17_22880.
  D-Mannose => D-Mannose 6-phosphate. Protein N(pi)-phospho-L-histidine + D-Mannose <=> Protein histidine + D-Mannose 6-phosphate (R02630, EC 2.7.1.191). Catalysed by mannose PTS system EIIA component: AALO17_02510; mannose PTS system EIIC component: AALO17_26250.
  D-Fructose => D-Fructose 6-phosphate. ATP + D-Fructose <=> ADP + D-Fructose 6-phosphate (R00760, EC 2.7.1.4). Catalysed by fructokinase: AALO17_04020.
  D-Glucose => alpha-D-Glucose 6-phosphate. Protein N(pi)-phospho-L-histidine + D-Glucose <=> Protein histidine + alpha-D-Glucose 6-phosphate (R02738, EC 2.7.1.199). Catalysed by sugar PTS system EIIA component: AALO17_01760.

## Other genes on the map
  AALO17_07480: N-acetylneuraminate lyase [K01639; EC 4.1.3.3]
  AALO17_22440: hypothetical protein [K13017; EC 2.6.1.98]
  AALO17_22450: acetyltransferase [K13018; EC 2.3.1.201]
  AALO17_22430: hypothetical protein [K02474; EC 1.1.1.136, 1.1.1.-]

## Modules complete in this genome
  UDP-Gal biosynthesis, Gal => UDP-Gal (M00554)
  UDP-GlcNAc biosynthesis, prokaryotes, Fru-6P => UDP-GlcNAc (M00909)
  UDP-MurNAc biosynthesis, Fru-6P => UDP-MurNAc (M00995)
  UDP-Galf biosynthesis, UDP-Glc => UDP-Galf (M01004)
